A KEGG organism pathway
Organism: Lycorma delicatula (spotted lanternfly) (Eukaryotes > Animals > Insects > other Insecta)
Projected from a reference pathway through KEGG orthologs, so not all of it need apply to this organism.
Only part of this genome's gene assignments is listed here.

[Reactions]
- L-Cysteine => 3-Sulfino-L-alanine. L-Cysteine + Oxygen <=> 3-Sulfino-L-alanine (R00893, EC 1.13.11.20). Catalysed by cysteine dioxygenase: 142323633.
- L-Cysteate => Taurine. L-Cysteate <=> Taurine + CO2 (R01682, EC 4.1.1.15). Catalysed by glutamate decarboxylase: Gad1 (142322899).
- Taurine => 5-L-Glutamyl-taurine. (5-L-Glutamyl)-peptide + Taurine <=> Peptide + 5-L-Glutamyl-taurine (R01687, EC 2.3.2.2). Catalysed by gamma-glutamyltranspeptidase / glutathione hydrolase: 142325135.
- 3-Sulfino-L-alanine => Hypotaurine. 3-Sulfino-L-alanine <=> Hypotaurine + CO2 (R02466, EC 4.1.1.15). Catalysed by glutamate decarboxylase: Gad1.
- Cysteamine => Hypotaurine. Cysteamine + Oxygen <=> Hypotaurine (R02467, EC 1.13.11.19). Catalysed by cysteamine dioxygenase: 142328924.

This pathway is Taurine and hypotaurine metabolism - Lycorma delicatula (spotted lanternfly).
KEGG pathway lda00430
Class: Metabolism > Metabolism of other amino acids
